Organism: Mycoplasma testudineum. Proteins placed by automatic annotation (unreviewed entries).

Member: ribonucleoside-diphosphate reductase (EC 1.17.4.1). Genes: EI74_0714 (A0A4R6IB59), EI74_0712 (A0A4R6ICV3)
  a 2'-deoxyribonucleoside 5'-diphosphate + [thioredoxin]-disulfide + H2O = a ribonucleoside 5'-diphosphate + [thioredoxin]-dithiol [RHEA:23252]

Pathway: DNA replication (genetic information processing) in Mycoplasma testudineum.
